Organism: Vanilla planifolia
Source: MapMan bin assignment (PLAZA 5.0)

Genes assigned to this bin (1):
- HPP92_012625

MapMan bin: Carbohydrate metabolism > starch metabolism > degradation > maltose metabolism > cytosolic alpha-glucan phosphorylase
Identifier: 3.2.3.5.2
Parent bin: Carbohydrate metabolism > starch metabolism > degradation > maltose metabolism
